EMBL GEMs Lacimicrobium alkaliphilum YelD216: Methionine Metabolism
Organism: Lacimicrobium alkaliphilum YelD216
17 reactions and 18 genes.
The model file names no subsystems; reactions are grouped by the subsystem or pathway that their identifiers have in BiGG, VMH, KEGG or MetaCyc, so a group may be only a fragment of its pathway.

1. Adenosylhomocysteinase (AHCi), EC 3.3.1.1
   S-Adenosyl-L-homocysteine + H2O <-> Adenosine + L-Homocysteine  (cytosol)
   Genes: WP_062476270.1

2. Methionine synthase (METS), EC 2.1.1.13
   5-Methyltetrahydrofolate + L-Homocysteine -> H+ + L-Methionine + 5,6,7,8-Tetrahydrofolate  (cytosol)
   Genes: WP_062476405.1 or WP_062476479.1 or WP_082633283.1 or WP_082633284.1

3. Methionine adenosyltransferase (METAT), EC 2.5.1.6
   ATP + H2O + L-Methionine -> S-Adenosyl-L-methionine + Phosphate + Diphosphate  (cytosol)
   Genes: WP_062482157.1

4. Methionine oxidation (spontaneous) (METOX1s)
   Hydrogen peroxide + L-Methionine -> H2O + L-Methionine Sulfoxide  (cytosol)
   Genes: none (spontaneous)

5. L-methionine-S-oxide reductase (METSOXR1), EC 1.8.4.14
   L-Methionine Sulfoxide + Reduced thioredoxin -> H2O + L-Methionine + Oxidized thioredoxin  (cytosol)
   Genes: WP_062475933.1

6. Methionine oxidation 2 (spontaneous) (METOX2s)
   Hydrogen peroxide + L-Methionine -> H2O + L-methionine-R-sulfoxide  (cytosol)
   Genes: none (spontaneous)

7. L-methionine-R-sulfoxide reductase (METSOXR2), EC 1.8.4.14
   L-methionine-R-sulfoxide + Reduced thioredoxin -> H2O + L-Methionine + Oxidized thioredoxin  (cytosol)
   Genes: WP_062475933.1 or (WP_062482568.1 and WP_062483378.1)

8. METS (METS_1), EC 2.1.1.13
   5-Methyltetrahydrofolate + L-Homocysteine -> L-Methionine + 5,6,7,8-Tetrahydrofolate  (cytosol)
   Genes: WP_062476405.1 or WP_082633283.1

9. S-adenosylhomocysteine nucleosidase (AHCYSNS), EC 3.2.2.9
   S-Adenosyl-L-homocysteine + H2O -> Adenine + S-Ribosyl-L-homocysteine  (cytosol)
   Genes: WP_062476281.1 or WP_062481855.1

10. Homoserine O trans acetylase (HSERTA), EC 2.3.1.31
   Acetyl-CoA + L-Homoserine <-> CoA + O Acetyl L homoserine  (cytosol)
   Genes: WP_062476233.1 or WP_062479226.1 or WP_062481197.1 or WP_062483195.1

11. O acetylhomoserine  thiol  lyase (AHSERL2), EC 2.5.1.49
   Hydrogen sulfide + O Acetyl L homoserine -> Acetate + H+ + L-Homocysteine  (cytosol)
   Genes: WP_062476233.1 or WP_062480017.1 or WP_062480187.1

12. Homoserine O-succinyltransferase (HSST), EC 2.3.1.46
   L-Homoserine + Succinyl-CoA -> CoA + O-Succinyl-L-homoserine  (cytosol)
   Genes: WP_062481197.1

13. O-succinylhomoserine lyase (L-cysteine) (SHSL1), EC 2.5.1.48
   L-Cysteine + O-Succinyl-L-homoserine -> L-Cystathionine + H+ + Succinate  (cytosol)
   Genes: WP_062476233.1

14. Cystathionine g lyase (CYSTGL), EC 4.4.1.1
   L-Cystathionine + H2O -> 2-Oxobutanoate + L-Cysteine + Ammonium  (cytosol)
   Genes: WP_062476233.1

15. Cystathionine b-lyase (CYSTL), EC 4.4.1.8
   L-Cystathionine + H2O -> L-Homocysteine + Ammonium + Pyruvate  (cytosol)
   Genes: WP_062475954.1 or WP_062476233.1

16. O-succinylhomoserine lyase (H2S) (SHSL2r), EC 2.5.1.48
   Hydrogen sulfide + O-Succinyl-L-homoserine -> H+ + L-Homocysteine + Succinate  (cytosol)
   Genes: WP_062476233.1

17. O succinylhomoserine lyase  elimination   reversible (SHSL4r), EC 4.2.99.9
   H2O + O-Succinyl-L-homoserine -> 2-Oxobutanoate + H+ + Ammonium + Succinate  (cytosol)
   Genes: WP_062476233.1